# Pseudomonas azotoformans ZY-1

Carbohydrate-active enzymes of this genome, by CAZy family (locus or protein name [GenBank protein]).
Taxonomy ID: 47878
Lineage: cellular organisms; Bacteria; Pseudomonadati; Pseudomonadota; Gammaproteobacteria; Pseudomonadales; Pseudomonadaceae; Pseudomonas; Pseudomonas fluorescens group
Glycoside Hydrolases (GH) in 36 proteins; GlycosylTransferases (GT) in 44 proteins; Polysaccharide Lyases (PL) in 2 proteins; Carbohydrate Esterases (CE) in 5 proteins; Carbohydrate-Binding Modules (CBM) in 7 proteins

GH3 (2): MLC69_08190 (NagZ) [UMY51021.1]; MLC69_07340 (BglX) [UMY50861.1]
GH8 (1): MLC69_01610 (BcsZ) [UMY49777.1]
GH13 (5): MLC69_15375 [UMY46706.1]; MLC69_24585 (TreC) [UMY48437.1]; MLC69_15050 (TreS) [UMY46649.1]; MLC69_12795 (TreS) [UMY51889.1]; MLC69_12790 [UMY51888.1]
GH15 (1): MLC69_10295 [UMY51408.1]
GH17 (1): MLC69_09410 [UMY51253.1]
GH17+GT2 (1): MLC69_06645 [UMY50727.1]
GH19 (1): MLC69_06300 [UMY52305.1]
GH23 (4): MLC69_22145 [UMY47978.1]; MLC69_24565 (MltF) [UMY48433.1]; MLC69_08125 [UMY51008.1]; MLC69_08840 [UMY51143.1]
GH23+CBM50+CBM50 (1): MLC69_12195 [UMY51774.1]
GH39 (1): MLC69_10220 [UMY51394.1]
GH50 (1): MLC69_07010 [UMY50797.1]
GH73 (1): MLC69_21415 (FlgJ) [UMY47838.1]
GH77 (1): MLC69_15370 (MalQ) [UMY46705.1]
GH102 (1): MLC69_27840 [UMY49049.1]
GH103 (2): MLC69_26295 (MltB) [UMY48758.1]; MLC69_26260 [UMY48752.1]
GH166+CE21 (1): MLC69_01505 [UMY49760.1]
GH186 (2): MLC69_06400 [UMY50679.1]; MLC69_01945 [UMY52281.1]
GHnc (5): MLC69_01170 [UMY49697.1]; MLC69_16400 [UMY46897.1]; MLC69_18605 [UMY47321.1]; MLC69_22860 (MltG) [UMY48115.1]; MLC69_26290 [UMY48757.1]
GT2 (13): MLC69_15190 [UMY46674.1]; MLC69_17270 [UMY47062.1]; MLC69_15405 [UMY46712.1]; MLC69_01950 (MdoH) [UMY49841.1]; MLC69_00770 [UMY49622.1]; MLC69_01600 (BcsA) [UMY49775.1]; MLC69_02285 [UMY49904.1]; MLC69_10240 [UMY51398.1]; MLC69_05360 (Alg8) [UMY50477.1]; MLC69_14490 (ArnC) [UMY52212.1]; MLC69_08675 [UMY51113.1]; MLC69_08670 [UMY51112.1]; MLC69_08710 [UMY51119.1]
GT4 (9): MLC69_02515 [UMY49948.1]; MLC69_02490 [UMY49943.1]; MLC69_02445 [UMY49935.1]; MLC69_25075 [UMY48530.1]; MLC69_01530 (PelF) [UMY49765.1]; MLC69_10225 [UMY51395.1]; MLC69_10215 [UMY51393.1]; MLC69_10210 [UMY51392.1]; MLC69_08685 [UMY51115.1]
GT5 (1): MLC69_15360 (GlgA) [UMY46703.1]
GT9 (2): MLC69_02440 (WaaC) [UMY49934.1]; MLC69_02435 (WaaF) [UMY49933.1]
GT19 (1): MLC69_06770 (LpxB) [UMY50751.1]
GT28 (1): MLC69_05150 (MurG) [UMY50435.1]
GT30 (1): MLC69_02580 (WaaA) [UMY49960.1]
GT35 (1): MLC69_01830 [UMY49819.1]
GT51 (5): MLC69_29985 (PbpC) [UMY49455.1]; MLC69_25380 (MrcB) [UMY48585.1]; MLC69_28165 (MtgA) [UMY49109.1]; MLC69_02150 [UMY49878.1]; MLC69_03265 (PbpC) [UMY50089.1]
GT73 (1): MLC69_19695 [UMY47522.1]
GT83 (2): MLC69_19455 (ArnT) [UMY47481.1]; MLC69_14505 (ArnT) [UMY52215.1]
GT104 (1): MLC69_08960 (EarP) [UMY51166.1]
GT119 (2): MLC69_05145 (FtsW) [UMY50434.1]; MLC69_26300 (RodA) [UMY52430.1]
GT121 (1): MLC69_02525 [UMY49949.1]
GTnc (2): MLC69_02505 [UMY49946.1]; MLC69_12720 [UMY51874.1]
PL5 (1): MLC69_05330 [UMY50471.1]
PL7 (1): MLC69_27745 [UMY49032.1]
CE4 (1): MLC69_20955 (PuuE) [UMY47748.1]
CE4+GH153 (1): MLC69_00765 (PgaB) [UMY49621.1]
CE9 (1): MLC69_24535 (NagA) [UMY48428.1]
CE11 (1): MLC69_05180 (LpxC) [UMY50441.1]
CBM48+GH13 (3): MLC69_15385 (GlgX) [UMY46708.1]; MLC69_15365 (TreZ) [UMY46704.1]; MLC69_12800 (GlgB) [UMY51890.1]
CBM50 (3): MLC69_02710 [UMY49986.1]; MLC69_01405 (LysM) [UMY49740.1]; MLC69_06855 [UMY50767.1]